A KEGG organism pathway
Organism: Myotis yumanensis (Yuma myotis) (Eukaryotes > Animals > Mammals > Chiroptera)
Genes are placed on KEGG's reference pathway by orthology. The organism may not use every step.

Interactions and regulation (reference wiring, genes placed by orthology):
  Key: -> activation, -| inhibition, => induced expression, =| repressed expression, --- binding, -+- dissociation, ..> indirect effect, -/- lost interaction, ... state change.
  PTEN -/- Phosphatidylinositol-3,4,5-trisphosphate
  EGF -> EGFR
  EGFR -> PIK3CD group (PIK3CD, PIK3CA, PIK3CB, PIK3R3, PIK3R1, PIK3R2); GRB2
  GRB2 -> SOS2/SOS1
  SOS2/SOS1 -> HRAS/KRAS/NRAS
  HRAS/KRAS/NRAS -> BRAF/RAF1
  BRAF/RAF1 -> MAP2K1/MAP2K2 (phosphorylation)
  MAP2K1/MAP2K2 -> MAPK1/MAPK3 (phosphorylation)
  PIK3CD group is linked to PDPK1 and ILK via Phosphatidylinositol-3,4,5-trisphosphate
  ILK -> AKT2/AKT3/AKT1 (phosphorylation)
  AKT2/AKT3/AKT1 -| CASP9; BAD; FOXO3 (phosphorylation)
  PDPK1 -> AKT2/AKT3/AKT1 (phosphorylation)
  KRAS -> BRAF/RAF1
  the complex of AXIN1/AXIN2 + GSK3B + APC/APC2 -/- CTNNB1
  CTNNB1 -> TCF7/TCF7L2/LEF1
  TCF7/TCF7L2/LEF1 => MYC; CCND1
  TP53 -/- CDKN1A; GADD45G/GADD45A/GADD45B; BAX; BAK1; DDB2; POLK

Genes:
  PIK3CD (139002846): (RefSeq) phosphatidylinositol 4,5-bisphosphate 3-kinase catalytic subunit delta isoform isoform X1 [K00922; EC 2.7.1.153]
  PIK3CA (139004081): (RefSeq) phosphatidylinositol 4,5-bisphosphate 3-kinase catalytic subunit alpha isoform [K00922; EC 2.7.1.153]
  PIK3CB (139022390): (RefSeq) phosphatidylinositol 4,5-bisphosphate 3-kinase catalytic subunit beta isoform isoform X1 [K00922; EC 2.7.1.153]
  PTEN (139021913): phosphatidylinositol-3,4,5-trisphosphate 3-phosphatase and dual-specificity protein phosphatase PTEN [K01110; EC 3.1.3.16, 3.1.3.48, 3.1.3.67]
  APC (139008809): adenomatosis polyposis coli protein [K02085]
  APC2 (139010779): adenomatosis polyposis coli protein [K02085]
  CTNNB1 (138992675): catenin beta 1 [K02105]
  AXIN1 (139009240): axin 1 [K02157]
  BAD (139018700): Bcl-2-antagonist of cell death [K02158]
  BAX (138999802): apoptosis regulator BAX [K02159]
  TCF7 (139010487): transcription factor 7 [K02620]
  PIK3R3 (139003233): (RefSeq) phosphatidylinositol 3-kinase regulatory subunit gamma [K02649]
  PIK3R1 (139008634): (RefSeq) phosphatidylinositol 3-kinase regulatory subunit alpha isoform X1 [K02649]
  PIK3R2 (139011132): (RefSeq) phosphatidylinositol 3-kinase regulatory subunit beta [K02649]
  HRAS (139018599): (RefSeq) GTPase HRas isoform X1 [K02833]
  GSK3B (139003875): glycogen synthase kinase 3 beta [K03083; EC 2.7.11.26]
  SOS2 (139013792): son of sevenless [K03099]
  SOS1 (139019838): son of sevenless [K03099]
  POLK (139008682): DNA polymerase kappa [K03511; EC 2.7.7.7]
  EGF (138992192): epidermal growth factor [K04357]
  EGFR (139016584): epidermal growth factor receptor [K04361; EC 2.7.10.1]
  GRB2 (138994590): (RefSeq) growth factor receptor-bound protein 2 isoform X1 [K04364]
  BRAF (139016258): B-Raf proto-oncogene serine/threonine-protein kinase [K04365; EC 2.7.11.1]
  RAF1 (139022440): RAF proto-oncogene serine/threonine-protein kinase [K04366; EC 2.7.11.1]
  MAP2K1 (139013923): mitogen-activated protein kinase kinase 1 [K04368; EC 2.7.12.2]
  MAP2K2 (139010841): mitogen-activated protein kinase kinase 2 [K04369; EC 2.7.12.2]
  MAPK1 (138997965): mitogen-activated protein kinase 1/3 [K04371; EC 2.7.11.24]
  MAPK3 (139009286): mitogen-activated protein kinase 1/3 [K04371; EC 2.7.11.24]
  MYC (138993188): Myc proto-oncogene protein [K04377]
  AXIN2 (138994078): axin 2 [K04385]
  CASP9 (139002900): caspase 9 [K04399; EC 3.4.22.62]
  GADD45G (138998795): growth arrest and DNA-damage-inducible protein [K04402]
  GADD45A (139003456): growth arrest and DNA-damage-inducible protein [K04402]
  GADD45B (139009762): growth arrest and DNA-damage-inducible protein [K04402]
  TP53 (138994016): tumor protein p53 [K04451]
  AKT2 (138997067): RAC serine/threonine-protein kinase [K04456; EC 2.7.11.1]
  AKT3 (138999269): RAC serine/threonine-protein kinase [K04456; EC 2.7.11.1]
  AKT1 (139008629): RAC serine/threonine-protein kinase [K04456; EC 2.7.11.1]
  TCF7L2 (139021727): transcription factor 7-like 2 [K04491]
  LEF1 (139022398): lymphoid enhancer-binding factor 1 [K04492]
  CCND1 (139018840): G1/S-specific cyclin-D1 [K04503]
  ERBB2 (138994326): receptor tyrosine-protein kinase erbB-2 [K05083; EC 2.7.10.1]
  CDH1 (138997071): (RefSeq) cadherin-1 [K05689]
  CTNNA1 (139010440): catenin alpha [K05691]
  CTNNA2 (139020042): catenin alpha [K05691]
  CTNNA3 (139021954): catenin alpha [K05691]
  ILK (139017252): integrin-linked kinase [K06272; EC 2.7.11.1]
  PDPK1 (139009153): (RefSeq) 3-phosphoinositide-dependent protein kinase 1 isoform X1 [K06276; EC 2.7.11.1]
  CDKN1A (139012562): cyclin-dependent kinase inhibitor 1A [K06625]
  KRAS (139007267): (RefSeq) GTPase KRas isoform X1 [K07827]
  NRAS (138995405): (RefSeq) GTPase NRas [K07828]
  MLH1 (138992765): DNA mismatch repair protein MLH1 [K08734]
  FOXO3 (139012279): forkhead box protein O3 [K09408]
  DDB2 (139018926): DNA damage-binding protein 2 [K10140]
  BAK1 (139013263): Bcl-2 homologous antagonist/killer [K14021]

This pathway is Endometrial cancer - Myotis yumanensis (Yuma myotis).
KEGG pathway myum05213
Class: Human Diseases > Cancer: specific types
